Pathway: Tryptophan metabolism - Agromyces endophyticus
KEGG pathway aeg00380
Organism: Agromyces endophyticus (Prokaryotes > Bacteria > Actinomycetota > Agromyces)
Derived from the reference map by orthology, which does not show that the pathway is active here.
Only part of this genome's gene assignments is listed here.
Class: Metabolism > Amino acid metabolism

Reactions:
- 2-Oxoadipate => Glutaryl-CoA. 2-Oxoadipate + CoA + NAD+ <=> Glutaryl-CoA + CO2 + NADH + H+ (R01933, EC 1.2.1.-). Catalysed by dihydrolipoyl dehydrogenase: lpdA (MUN74_10810), lpdA (MUN74_18935).
